# Long-term depression - Mandrillus leucophaeus (drill)
KEGG pathway mleu04730
Organism: Mandrillus leucophaeus (drill) (Eukaryotes > Animals > Mammals > Primates)
Projected from a reference pathway through KEGG orthologs, so not all of it need apply to this organism.
Class: Organismal Systems > Nervous system

## Interactions and regulation (reference wiring, genes placed by orthology)
Key: -> activation, -| inhibition, => induced expression, =| repressed expression, --- binding, -+- dissociation, ..> indirect effect, -/- lost interaction, ... state change.
NOS1 is linked to GUCY1A1 group (GUCY1A1, GUCY1A2, GUCY1B1, 105545768 [GUCY1B]) and HRAS/KRAS/NRAS via Nitric oxide
HRAS/KRAS/NRAS -> BRAF/RAF1/ARAF
BRAF/RAF1/ARAF -> MAP2K1/MAP2K2
MAP2K1/MAP2K2 -> MAPK3/MAPK1
MAPK3/MAPK1 -> PLA2G4C group (PLA2G4C, PLA2G4F, PLA2G4D, PLA2G4E, PLA2G4B, PLA2G4A)
PLA2G4C group is linked to PRKCA/PRKCB/PRKCG via Arachidonate
PRKCA/PRKCB/PRKCG is linked to CACNA1A via Calcium cation
CACNA1A is linked to Calcium cation via PRKCA/PRKCB/PRKCG
GUCY1A1 group is linked to PRKG1/PRKG2 via 3',5'-Cyclic GMP
PRKG1/PRKG2 -> PPP1R17
PPP1R17 -| PPP2R1A group (PPP2R1A, PPP2R1B, PPP2CA, PPP2CB)
PPP2R1A group -| MAP2K1/MAP2K2; MAPK3/MAPK1; PRKCA/PRKCB/PRKCG
GRID2 is linked to L-Glutamate (relation type not given)
GRM1 is linked to L-Glutamate (relation type not given)
GRM1 -> GNA12 group (GNA12, GNAO1, GNAZ, GNAI3, GNAI1, GNAI2, GNA13, 105548339 [GNAS], 105548340 [GNAS]); GNAQ/GNA11
GNAQ/GNA11 -> PLCB2 group (PLCB2, PLCB3, PLCB1, PLCB4)
PLCB2 group is linked to PRKCA/PRKCB/PRKCG via Diacylglycerol
PLCB2 group is linked to ITPR1/ITPR2/ITPR3 via D-myo-Inositol 1,4,5-trisphosphate
GNA12 group -> PLA2G4C group
GRIA1/GRIA2/GRIA3 is linked to L-Glutamate (relation type not given)
GRIA1/GRIA2/GRIA3 -> LYN
LYN -> PRKCA/PRKCB/PRKCG
RYR1 is linked to Calcium cation and CACNA1A via PRKCA/PRKCB/PRKCG
CRH -> CRHR1
CRHR1 -> GNA12 group
IGF1 -> IGF1R
IGF1R -> GNA12 group

## Genes
PRKCA (105548239): protein kinase C alpha type [K02677; EC 2.7.11.13]
HRAS (105549333): GTPase HRas isoform X1 [K02833]
PPP2R1A (105528891): serine/threonine-protein phosphatase 2A 65 kDa regulatory subunit A alpha isoform [K03456]
PPP2R1B (105537397): serine/threonine-protein phosphatase 2A 65 kDa regulatory subunit A beta isoform isoform X1 [K03456]
CACNA1A (105550082): LOW QUALITY PROTEIN: voltage-dependent P/Q-type calcium channel subunit alpha-1A [K04344]
GNA12 (105537343): guanine nucleotide-binding protein subunit alpha-12 [K04346]
BRAF (105550515): serine/threonine-protein kinase B-raf [K04365; EC 2.7.11.1]
RAF1 (105542175): RAF proto-oncogene serine/threonine-protein kinase isoform X1 [K04366; EC 2.7.11.1]
MAP2K1 (105530797): dual specificity mitogen-activated protein kinase kinase 1 [K04368; EC 2.7.12.2]
MAP2K2 (105530027): dual specificity mitogen-activated protein kinase kinase 2 [K04369; EC 2.7.12.2]
MAPK3 (105541405): mitogen-activated protein kinase 3 isoform X1 [K04371; EC 2.7.11.24]
MAPK1 (105544764): mitogen-activated protein kinase 1 [K04371; EC 2.7.11.24]
PPP2CA (105531324): serine/threonine-protein phosphatase 2A catalytic subunit alpha isoform [K04382; EC 3.1.3.16]
PPP2CB (105537996): serine/threonine-protein phosphatase 2A catalytic subunit beta isoform [K04382; EC 3.1.3.16]
GNAO1 (105533439): guanine nucleotide-binding protein G(o) subunit alpha isoform X1 [K04534]
GNAZ (105546075): guanine nucleotide-binding protein G(z) subunit alpha [K04535]
CRHR1 (105555142): corticotropin releasing hormone receptor 1 [K04578]
GRM1 (105535378): metabotropic glutamate receptor 1 [K04603]
GNAI3 (105530947): guanine nucleotide-binding protein G(k) subunit alpha [K04630]
GNAI1 (105543912): guanine nucleotide-binding protein G(i) subunit alpha-1 [K04630]
GNAI2 (105548989): guanine nucleotide-binding protein G(i) subunit alpha-2 isoform X1 [K04630]
105548339: guanine nucleotide-binding protein G(s) subunit alpha isoforms XLas isoform X1 [K04632]
105548340: neuroendocrine secretory protein 55 [K04632]
GNAQ (105542500): guanine nucleotide-binding protein G(q) subunit alpha [K04634]
GNA11 (105530008): guanine nucleotide-binding protein subunit alpha-11 [K04635]
GNA13 (105532531): guanine nucleotide-binding protein subunit alpha-13 [K04639]
ITPR1 (105528641): inositol 1,4,5-trisphosphate receptor type 1 [K04958]
ITPR2 (105555461): inositol 1,4,5-trisphosphate receptor type 2 [K04959]
ITPR3 (105544182): inositol 1,4,5-trisphosphate receptor type 3 isoform X1 [K04960]
RYR1 (105534627): ryanodine receptor 1 [K04961]
IGF1R (105531828): insulin-like growth factor 1 receptor [K05087; EC 2.7.10.1]
GRIA1 (105540560): glutamate receptor 1 isoform X1 [K05197]
GRIA2 (105532333): glutamate receptor 2 isoform X1 [K05198]
GRIA3 (105554870): glutamate receptor 3 isoform X1 [K05199]
GRID2 (105536196): glutamate receptor delta-2 subunit [K05207]
CRH (105536978): corticotropin-releasing hormone [K05256]
IGF1 (105530906): insulin-like growth factor I isoform X1 [K05459]
LYN (105552072): tyrosine-protein kinase Lyn [K05854; EC 2.7.10.2]
PLCB2 (105546224): 1-phosphatidylinositol 4,5-bisphosphate phosphodiesterase beta-2 [K05858; EC 3.1.4.11]
PLCB3 (105549095): 1-phosphatidylinositol 4,5-bisphosphate phosphodiesterase beta-3 isoform X1 [K05858; EC 3.1.4.11]
PLCB1 (105552818): 1-phosphatidylinositol 4,5-bisphosphate phosphodiesterase beta-1 [K05858; EC 3.1.4.11]
PLCB4 (105553023): 1-phosphatidylinositol 4,5-bisphosphate phosphodiesterase beta-4 [K05858; EC 3.1.4.11]
PRKG1 (105546945): cGMP-dependent protein kinase 1 [K07376; EC 2.7.11.12]
KRAS (105550009): GTPase KRas [K07827]
NRAS (105554356): GTPase NRas isoform X1 [K07828]
PPP1R17 (105533685): protein phosphatase 1 regulatory subunit 17 [K08067]
ARAF (105541693): serine/threonine-protein kinase A-Raf [K08845; EC 2.7.11.1]
GUCY1A1 (105532326): guanylate cyclase soluble subunit alpha-3 isoform X1 [K12318; EC 4.6.1.2]
GUCY1A2 (105555440): guanylate cyclase soluble subunit alpha-2 [K12318; EC 4.6.1.2]
GUCY1B1 (105532352): guanylate cyclase soluble subunit beta-1 [K12319; EC 4.6.1.2]
105545768: LOW QUALITY PROTEIN: guanylate cyclase soluble subunit beta-2-like [K12319; EC 4.6.1.2]
NOS1 (105527995): nitric oxide synthase, brain [K13240; EC 1.14.13.39]
PLA2G4C (105532066): cytosolic phospholipase A2 gamma [K16342; EC 3.1.1.4]
PLA2G4F (105546148): cytosolic phospholipase A2 zeta isoform X1 [K16342; EC 3.1.1.4]
PLA2G4D (105546149): cytosolic phospholipase A2 delta isoform X1 [K16342; EC 3.1.1.4]
PLA2G4E (105546150): cytosolic phospholipase A2 epsilon [K16342; EC 3.1.1.4]
PLA2G4B (105546154): cytosolic phospholipase A2 beta [K16342; EC 3.1.1.4]
PLA2G4A (105553185): cytosolic phospholipase A2 isoform X1 [K16342; EC 3.1.1.4]
PRKG2 (105533621): cGMP-dependent protein kinase 2 isoform X1 [K19477; EC 2.7.11.12]
PRKCB (105545146): protein kinase C beta type [K19662; EC 2.7.11.13]
PRKCG (105539692): protein kinase C gamma type [K19663; EC 2.7.11.13]
